N-acetylneuraminate degradation in Corynebacterium timonense

Class: Amino-sugar metabolism. Proteins placed by automatic annotation (unreviewed entries).

Sub-pathway: D-fructose 6-phosphate from N-acetylneuraminate
Step 3 of 5: N-acylglucosamine-6-phosphate 2-epimerase (EC 5.1.3.9). Genes: SAMN04488539_0728 (A0A1H1NBD9)
  an N-acyl-D-glucosamine 6-phosphate = an N-acyl-D-mannosamine 6-phosphate [RHEA:23932]
Step 5 of 5: glucosamine-6-phosphate deaminase (EC 3.5.99.6). Genes: nagB (SAMN04488539_0725, A0A1H1NAT6)
  alpha-D-glucosamine 6-phosphate + H2O = beta-D-fructose 6-phosphate + NH4(+) [RHEA:12172]
